Protein biosynthesis > organelle machinery > mitochondrial ribosome > large ribosomal subunit proteome > component mtRPL3
Micromonas commoda, MapMan bin assignment (PLAZA 5.0)

Identifier: 17.7.1.1.4
Parent bin: Protein biosynthesis > organelle machinery > mitochondrial ribosome > large ribosomal subunit proteome

Genes assigned to this bin (1):
- MCO04G432
